One subsystem of EMBL GEMs Salinisphaera shabanensis E1L3A, a genome-scale metabolic model of Salinisphaera shabanensis E1L3A: 26 reactions and 48 genes.
The model file names no subsystems; reactions are grouped by the subsystem or pathway that their identifiers have in BiGG, VMH, KEGG or MetaCyc, so a group may be only a fragment of its pathway.

1. ATP synthase (four protons for one ATP) (periplasm), EC 3.6.3.14
   ADP [cytosol] + Phosphate [cytosol] + 4 H+ [periplasm] => ATP [cytosol] + 3 H+ [cytosol] + H2O [cytosol]
   Genes: WP_006914540.1 and WP_006914541.1 and WP_006914542.1 and WP_006914543.1 and WP_006914544.1 and WP_006914545.1 and WP_006914546.1 and WP_006914547.1

2. Cytochrome oxidase bd (ubiquinol-8: 2 protons) (periplasm)
   2 H+ [cytosol] + 0.5 O2 [cytosol] + Ubiquinol-8 [cytosol] => H2O [cytosol] + Ubiquinone-8 [cytosol] + 2 H+ [periplasm]
   Genes: WP_006912667.1 and WP_006912668.1

3. Cytochrome oxidase bo3 (ubiquinol-8: 2.5 protons)
   2.5 H+ [cytosol] + 0.5 O2 [cytosol] + Ubiquinol-8 [cytosol] => H2O [cytosol] + Ubiquinone-8 [cytosol] + 2.5 H+ [extracellular space]
   Genes: WP_006912654.1 and WP_006912655.1 and WP_006912657.1 and WP_021031621.1

4. Cytochrome oxidase bo3 (ubiquinol-8: 4 protons) (periplasm)
   4 H+ [cytosol] + 0.5 O2 [cytosol] + Ubiquinol-8 [cytosol] => H2O [cytosol] + Ubiquinone-8 [cytosol] + 4 H+ [periplasm]
   Genes: WP_006912654.1 and WP_006912655.1 and WP_006912657.1 and WP_021031621.1

5. Glycerol-3-phosphate dehydrogenase (ubiquinone-8)
   Glycerol 3-phosphate + Ubiquinone-8 => Dihydroxyacetone phosphate + Ubiquinol-8  (cytosol)
   Genes: WP_006913324.1

6. Glycerol-3-phosphate dehydrogenase (menaquinone-8)
   Glycerol 3-phosphate + Menaquinone 8 => Dihydroxyacetone phosphate + Menaquinol 8  (cytosol)
   Genes: WP_006913324.1

7. Glucose dehydrogenase (ubiquinone-8 as acceptor)
   Ubiquinone-8 [cytosol] + D-Glucose [extracellular space] + H2O [extracellular space] => Ubiquinol-8 [cytosol] + D-Gluconate [extracellular space] + H+ [extracellular space]
   Genes: WP_006915542.1

8. Glucose dehydrogenase (ubiquinone-8 as acceptor) (periplasm)
   Ubiquinone-8 [cytosol] + D-Glucose [periplasm] + H2O [periplasm] => Ubiquinol-8 [cytosol] + D-Gluconate [periplasm] + H+ [periplasm]
   Genes: WP_006915542.1

9. L-Lactate dehydrogenase (ubiquinone), EC 1.1.2.3
   L-Lactate + Ubiquinone-8 => Pyruvate + Ubiquinol-8  (cytosol)
   Genes: WP_006913810.1 or WP_006914512.1

10. L-Lactate dehydrogenase (menaquinone), EC 1.1.2.3
   L-Lactate + Menaquinone 8 => Menaquinol 8 + Pyruvate  (cytosol)
   Genes: WP_006913810.1

11. NADH dehydrogenase (menaquinone-8 & 0 protons)
   H+ + Menaquinone 8 + NADH => Menaquinol 8 + NAD+  (cytosol)
   Genes: WP_006912728.1 or WP_084623480.1

12. NADH dehydrogenase (ubiquinone-8 & 3 protons) (periplasm), EC 1.6.5.3
   4 H+ [cytosol] + NADH [cytosol] + Ubiquinone-8 [cytosol] => NAD+ [cytosol] + Ubiquinol-8 [cytosol] + 3 H+ [periplasm]
   Genes: WP_006912262.1 and WP_006912263.1 and WP_006912264.1 and WP_006912265.1 and WP_006912266.1 and WP_006912267.1 and WP_006912268.1 and WP_006912269.1 and WP_006912270.1 and WP_006912272.1 and WP_006912273.1 and WP_006912275.1 and WP_021031373.1

13. NADH dehydrogenase (ubiquinone-8 )
   H+ + NADH + Ubiquinone-8 => NAD+ + Ubiquinol-8  (cytosol)
   Genes: WP_084623480.1

14. NADPH Quinone Reductase (Ubiquinone-8)
   H+ + NADPH + Ubiquinone-8 => NADP+ + Ubiquinol-8  (cytosol)
   Genes: WP_006913905.1 or WP_006914812.1

15. NADPH Quinone Reductase (Menaquinone-8)
   H+ + Menaquinone 8 + NADPH => Menaquinol 8 + NADP+  (cytosol)
   Genes: WP_006912728.1 or WP_006913905.1

16. NAD transhydrogenase, EC 1.6.1.3
   NAD+ + NADPH => NADH + NADP+  (cytosol)
   Genes: (WP_006914082.1 and WP_006914083.1) or (WP_006914081.1 and WP_006914082.1 and WP_006914083.1)

17. QRr
   H+ + NADPH + Ubiquinone => NADP+ + Ubiquinol  (cytosol)
   Genes: WP_006912164.1

18. NAD(P) transhydrogenase, EC 1.6.1.1
   NADH [cytosol] + NADP+ [cytosol] + 2 H+ [extracellular space] => 2 H+ [cytosol] + NAD+ [cytosol] + NADPH [cytosol]
   Genes: WP_006914082.1 and WP_006914083.1

19. NAD(P) transhydrogenase (periplasm), EC 1.6.1.1
   NADH [cytosol] + NADP+ [cytosol] + 2 H+ [periplasm] => 2 H+ [cytosol] + NAD+ [cytosol] + NADPH [cytosol]
   Genes: WP_006914082.1 and WP_006914083.1

20. Thioredoxin reductase (NADPH), EC 1.8.1.9
   H+ + NADPH + Oxidized thioredoxin => NADP+ + Reduced thioredoxin  (cytosol)
   Genes: WP_006914335.1 or (WP_006913733.1 and WP_006914335.1)

21. CYO1b
   0.5 O2 + 2 Ferrocytochrome c C42H53FeN8O6S2 => H2O + 2 Ferricytochrome c  (cytosol)
   Genes: WP_006915433.1 and WP_006915434.1 and WP_006915435.1 and WP_006915436.1

22. CYO1 KT
   2 H+ [cytosol] + Ubiquinol-8 [cytosol] + 2 Ferricytochrome c [cytosol] => Ubiquinone-8 [cytosol] + 2 H+ [periplasm] + 2 Ferrocytochrome c C42H53FeN8O6S2 [cytosol]
   Genes: WP_006913103.1 and WP_006913104.1 and WP_040607296.1

23. Glycerol-3-phosphate dehydrogenase (demethylmenaquinone-8), EC 1.1.99.5
   2-Demethylmenaquinone 8 + Glycerol 3-phosphate => 2-Demethylmenaquinol 8 + Dihydroxyacetone phosphate  (cytosol)
   Genes: WP_006913324.1

24. Tetrathionate Dehydrogenase Demethylmenaquinol 8 periplasm
   2-Demethylmenaquinol 8 [cytosol] + Tetrathionate [periplasm] => 2-Demethylmenaquinone 8 [cytosol] + 2 H+ [periplasm] + 2 Thiosulfate [periplasm]

25. NADH dehydrogenase (demethylmenaquinone-8 & 0 protons)
   2-Demethylmenaquinone 8 + H+ + NADH => 2-Demethylmenaquinol 8 + NAD+  (cytosol)
   Genes: WP_084623480.1

26. NADPH Quinone Reductase (2-Demethylmenaquinone-8)
   2-Demethylmenaquinone 8 + H+ + NADPH => 2-Demethylmenaquinol 8 + NADP+  (cytosol)
   Genes: WP_006913905.1

Genes: WP_006914540.1, WP_006914541.1, WP_006914542.1, WP_006914543.1, WP_006914544.1, WP_006914545.1, WP_006914546.1, WP_006914547.1, WP_006915433.1, WP_006915434.1, WP_006915435.1, WP_006915436.1, WP_006913103.1, WP_006913104.1, WP_040607296.1, WP_006912667.1, WP_006912668.1, WP_006912654.1, WP_006912655.1, WP_006912657.1, WP_021031621.1, WP_006913324.1, WP_006915542.1, WP_006913810.1, WP_006914512.1, WP_006912728.1, WP_084623480.1, WP_006912262.1, WP_006912263.1, WP_006912264.1, WP_006912265.1, WP_006912266.1, WP_006912267.1, WP_006912268.1, WP_006912269.1, WP_006912270.1, WP_006912272.1, WP_006912273.1, WP_006912275.1, WP_021031373.1, WP_006913905.1, WP_006914812.1, WP_006914082.1, WP_006914083.1, WP_006914081.1, WP_006912164.1, WP_006914335.1, WP_006913733.1

Subsystem: Oxidative Phosphorylation